Tetrahydrofolate biosynthesis in Sorghum bicolor

Class: Cofactor biosynthesis. Proteins placed by automatic annotation (unreviewed entries).

Sub-pathway: 2-amino-4-hydroxy-6-hydroxymethyl-7,8-dihydropteridine diphosphate from 7,8-dihydroneopterin triphosphate
Step 3 of 4: dihydroneopterin aldolase (EC 4.1.2.25). Genes: SORBI_3007G172600 (C5YNA8), SORBI_3002G296500 (A0A1W0W6J7)
  7,8-dihydroneopterin = 6-hydroxymethyl-7,8-dihydropterin + glycolaldehyde [RHEA:10540]

Sub-pathway: 4-aminobenzoate from chorismate
Step 1 of 2: aminodeoxychorismate synthase (EC 2.6.1.85). Genes: SORBI_3010G250200 (A0A194YL99)
  chorismate + L-glutamine = 4-amino-4-deoxychorismate + L-glutamate [RHEA:11672]

Sub-pathway: 7,8-dihydrofolate from 2-amino-4-hydroxy-6-hydroxymethyl-7,8-dihydropteridine diphosphate and 4-aminobenzoate
Step 1 of 2: dihydropteroate synthase (EC 2.5.1.15); 2-amino-4-hydroxy-6-hydroxymethyldihydropteridine diphosphokinase (EC 2.7.6.3). Genes: SORBI_3003G146800 (C5XIR7), SORBI_3002G376200 (A0A1W0W791)
  (7,8-dihydropterin-6-yl)methyl diphosphate + 4-aminobenzoate = 7,8-dihydropteroate + diphosphate [RHEA:19949]
  6-hydroxymethyl-7,8-dihydropterin + ATP = (7,8-dihydropterin-6-yl)methyl diphosphate + AMP + H(+) [RHEA:11412]

Sub-pathway: 5,6,7,8-tetrahydrofolate from 7,8-dihydrofolate
Step 1 of 1: dihydrofolate reductase (EC 1.5.1.3); thymidylate synthase (EC 2.1.1.45). Genes: SORBI_3005G115500 (C5Y2E9)
  (6S)-5,6,7,8-tetrahydrofolate + NADP(+) = 7,8-dihydrofolate + NADPH + H(+) [RHEA:15009]
  dUMP + (6R)-5,10-methylene-5,6,7,8-tetrahydrofolate = 7,8-dihydrofolate + dTMP [RHEA:12104]
